Organism: Rattus norvegicus (translated from human by orthology)

Regulation collected from pathway and interaction resources:
1. A0A0G2JSI8 regulates transcription of [this gene product] [HTRIdb; PMID 20610535]
2. Foxp3 regulates transcription of [this gene product] [HTRIdb; PMID 20554955]
3. Binding partners, no direction known: Ywhab [DOMINO, HINT, IntAct, SPIKE; PMID 15324660, 17353931, 24255178, 33961781, 35271311, 36931259, 17145710]; Ywhag [DOMINO, HINT, HPRD, IntAct, SPIKE; PMID 15324660, 17353931, 33961781, 35271311, 36931259, 17145710]; Ywhaq [HINT, IntAct, SPIKE; PMID 17353931, 33961781, 35271311, 36931259, 17145710]; Ywhaz [HINT, IntAct, SPIKE; PMID 15161933, 33961781, 35271311, 36931259]

Target: Dennd4a
Identifier: D4A518